L-kynurenine degradation in Massilia psychrophila

Class: Amino-acid degradation. Proteins placed by automatic annotation (unreviewed entries).

Sub-pathway: L-alanine and anthranilate from L-kynurenine
Step 1 of 1: kynureninase (EC 3.7.1.3). Genes: kynU (CR103_13395, A0A2G8SZX0)
  L-kynurenine + H2O = anthranilate + L-alanine + H(+) [RHEA:16813]
  3-hydroxy-L-kynurenine + H2O = 3-hydroxyanthranilate + L-alanine + H(+) [RHEA:25143]
